Lipoprotein biosynthesis (signal peptide cleavage) in Capnocytophaga canis

Class: Protein modification. Proteins placed by automatic annotation (unreviewed entries).

Other members. Genes: lspA (CCAND38_90025, A0A0B7IIF3)
